ER to Golgi Anterograde Transport

Organism: Gallus gallus
Source: Reactome R-GGA-199977; GO: endoplasmic reticulum to Golgi vesicle-mediated transport (GO:0006888)

Inferred computationally, by protein orthology, from the curated human pathway; names of forms and residue numbers follow that pathway's proteins.

PMID: 11252894

Part of: Membrane Trafficking; Transport to the Golgi and subsequent modification
Child pathways:
- Cargo concentration in the ER
- COPII-mediated vesicle transport
- COPI-mediated anterograde transport

Genes (sub-pathways included) (107): ACTR10, ACTR1A, ANKRD28, ARCN1, AREG, ARF1, ARF3, ARF4, ARF5, ARFGAP1, ARFGAP2, ARFGAP3, BET1, C4BPG, CD59, CNIH1, CNIH3, COG1, COG2, COG3, COG4, COG5, COG6, COG7, COPA, COPB1, COPB2, COPE, COPG1, COPG2, COPZ1, CTSC, DCTN1, DCTN2, DCTN3, DCTN4, DCTN5, DCTN6, DYL2, DYNC1H1, DYNC1I1, DYNC1I2, DYNC1LI1, DYNC1LI2, DYNLL2, F5, FOLR1, GBF1, GCOG8, GOLGA2, GOLGB1, GORASP1, GOSR2, GRIA1, INS, KDELR2, KDELR3, LMAN2, LMAN2L, MIA2, NAPA, NAPB, NAPG, NSF, PPP6R3, PREB, RCJMB04_19g16, RCJMB04_19h8, RCJMB04_23h2, RCJMB04_28a9, SAR1B, SEC13, SEC16A, SEC16B, SEC22C, SEC23A, SEC23IP, SEC24A, SEC24B, SEC24C, SEC24D, SEC31A, SEC31B, SERPINA1, SPIA9, SPTAN1, SPTB, SPTBN1, SPTBN2, SPTBN5, TFG, TGFA, TMED10, TMED2, TMED3, TMED7, TMEM115, TRAPPC10, TRAPPC2, TRAPPC2L, TRAPPC3, TRAPPC4, TRAPPC5, TRAPPC6A, TRAPPC9, USO1, YKT6